One subsystem of 16bestgem Fucus serratus MALE, a genome-scale metabolic model of Fucus serratus: 3 reactions and 5 genes.

1. 2.4.1.101-RXN
   UDP-N-acetyl-α-D-glucosamine + Man5(GlcNAc)2-[protein] (isomer 5A1,2) => H+ + Man5(GlcNAc)3-[protein] + UDP  (cytosol)
   Genes: (F_serratus_M_contig2358_7453_1) or (F_serratus_M_contig355_11376_1)

2. RXN-19009
   GDP-β-L-fucose + a β-D-GlcNAc-(1→2)-α-D-Man-(1→3)-[β-D-GlcNAc-(1→2)-α-D-Man-(1→6)]-[β-D-Xyl-(1→2)]-β-D-Man-(1→4)-β-D-GlcNAc-(1→4)-β-D-GlcNAc}-N-Asn-[protein] => a β-D-GlcNAc-(1→2)-α-D-Man-(1→3)-[β-D-GlcNAc-(1→2)-α-D-Man-(1→6)]-[β-D-Xyl-(1→2)]-β-D-Man-(1→4)-β-D-GlcNAc-(1→4)-[α-L-Fuc-(1→3)]-β-D-GlcNAc}-N-Asn-[protein] + H+ + GDP  (cytosol)
   Genes: (F_serratus_M_contig3912_12235_1 and F_serratus_M_contig1665_4342_1) or (F_serratus_M_contig3912_12237_1 and F_serratus_M_contig3912_12235_1 and F_serratus_M_contig1665_4342_1)

3. RXN-19011
   2 GDP-β-L-fucose + a β-D-Gal-(1→3)-β-D-GlcNAc-(1→2)-α-D-Man-(1→3)-[β-D-Gal-(1→3)-β-D-GlcNAc-(1→2)-α-D-Man-(1→6)]-[β-D-Xyl-(1→2)]-β-D-Man-(1→4)-β-D-GlcNAc-(1→4)-[α-L-Fuc-(1→3)]-β-D-GlcNAc-N-Asn-[protein] => 2 H+ + a β-D-Gal-(1→3)-[α-L-Fuc-(1→4)]-β-D-GlcNAc-(1→2)-α-D-Man-(1→3)-[β-D-Gal-(1→3)-[α-L-Fuc-(1→4)]-β-D-GlcNAc-(1→2)-α-D-Man-(1→6)]-[β-D-Xyl-(1→2)]-β-D-Man-(1→4)-β-D-GlcNAc-(1→4)-[α-L-Fuc-(1→3)]-β-D-GlcNAc-N-Asn-[protein] + 2 GDP  (cytosol)
   Genes: (F_serratus_M_contig3912_12235_1 and F_serratus_M_contig1665_4342_1) or (F_serratus_M_contig3912_12237_1 and F_serratus_M_contig3912_12235_1 and F_serratus_M_contig1665_4342_1)

Subsystem: complex N-linked glycan biosynthesis (plants)